A KEGG organism pathway
Organism: Caldichromatium japonicum (Prokaryotes > Bacteria > other Gammaproteobacteria > Caldichromatium)
Derived from the reference map by orthology, which does not show that the pathway is active here.

## Reactions
  L-Glutamate => L-Glutamyl 5-phosphate. ATP + L-Glutamate <=> ADP + L-Glutamyl 5-phosphate (R00239, EC 2.7.2.11). Catalysed by glutamate 5-kinase: GWK36_08185.
  L-Glutamyl 5-phosphate => L-Glutamate 5-semialdehyde. L-Glutamate 5-semialdehyde + Orthophosphate + NADP+ <=> L-Glutamyl 5-phosphate + NADPH + H+ (R03313, EC 1.2.1.41). Catalysed by glutamate-5-semialdehyde dehydrogenase: GWK36_08440.

This pathway is Carbapenem biosynthesis - Caldichromatium japonicum.
KEGG pathway cjap00332
Class: Metabolism > Biosynthesis of other secondary metabolites
